Peptidoglycan biosynthesis - Wolbachia sp. wRi
KEGG pathway wri00550
Organism: Wolbachia sp. wRi (Prokaryotes > Bacteria > Alphaproteobacteria > Wolbachia)
Genes are placed on KEGG's reference pathway by orthology. The organism may not use every step.
Class: Metabolism > Glycan biosynthesis and metabolism

Peptidoglycan is a macromolecule made of long aminosugar strands cross-linked by short peptides. It forms the cell wall in bacteria surrounding the cytoplasmic membrane. The glycan strands are typically comprised of repeating N-acetylglucosamine (GlcNAc) and N-acetylmuramic acid (MurNAc) disaccharides. Each MurNAc is linked to a peptide of three to five amino acid residues. Disaccharide subunits are first assembled on the cytoplasmic side of the bacterial membrane on a polyisoprenoid anchor (lipid I and II). Polymerization of disaccharide subunits by transglycosylases and cross-linking of glycan strands by transpeptidases occur on the other side of the membrane. Bacterial cell wall biosynthesis inhibitors form a major class of antibiotics.

## Reactions
  UDP-N-acetyl-alpha-D-glucosamine => UDP-N-acetyl-3-(1-carboxyvinyl)-D-glucosamine. Phosphoenolpyruvate + UDP-N-acetyl-alpha-D-glucosamine <=> UDP-N-acetyl-3-(1-carboxyvinyl)-D-glucosamine + Orthophosphate (R00660, EC 2.5.1.7). Catalysed by UDP-N-acetylglucosamine 1-carboxyvinyltransferase: murA (WRi_011710).
  UDP-N-acetyl-3-(1-carboxyvinyl)-D-glucosamine => UDP-N-acetylmuramate. UDP-N-acetylmuramate + NAD+ <=> UDP-N-acetyl-3-(1-carboxyvinyl)-D-glucosamine + NADH + H+ (R03191, EC 1.3.1.98). Catalysed by UDP-N-acetylmuramate dehydrogenase: murB (WRi_003550).
  UDP-N-acetylmuramate => UDP-N-acetylmuramoyl-L-alanine. ATP + UDP-N-acetylmuramate + L-Alanine <=> ADP + Orthophosphate + UDP-N-acetylmuramoyl-L-alanine (R03193, EC 6.3.2.8). Catalysed by UDP-N-acetylmuramate--alanine ligase: WRi_002500.
  UDP-N-acetylmuramoyl-L-alanine => UDP-N-acetylmuramoyl-L-alanyl-D-glutamate. ATP + UDP-N-acetylmuramoyl-L-alanine + D-Glutamate <=> ADP + Orthophosphate + UDP-N-acetylmuramoyl-L-alanyl-D-glutamate (R02783, EC 6.3.2.9). Catalysed by UDP-N-acetylmuramoylalanine--D-glutamate ligase: murD (WRi_008130).
  UDP-N-acetylmuramoyl-L-alanyl-gamma-D-glutamyl-L-lysine + D-Alanyl-D-alanine => UDPMurNAc(oyl-L-Ala-D-gamma-Glu-L-Lys-D-Ala-D-Ala). ATP + UDP-N-acetylmuramoyl-L-alanyl-gamma-D-glutamyl-L-lysine + D-Alanyl-D-alanine <=> ADP + Orthophosphate + UDPMurNAc(oyl-L-Ala-D-gamma-Glu-L-Lys-D-Ala-D-Ala) (R04573, EC 6.3.2.10). Catalysed by UDP-N-acetylmuramoyl-tripeptide--D-alanyl-D-alanine ligase: murF (WRi_013010).
  UDPMurNAc(oyl-L-Ala-D-gamma-Glu-L-Lys-D-Ala-D-Ala) + di-trans,poly-cis-Undecaprenyl phosphate => MurAc(oyl-L-Ala-D-gamma-Glu-L-Lys-D-Ala-D-Ala)-diphospho-undecaprenol. UDPMurNAc(oyl-L-Ala-D-gamma-Glu-L-Lys-D-Ala-D-Ala) + di-trans,poly-cis-Undecaprenyl phosphate <=> UMP + MurAc(oyl-L-Ala-D-gamma-Glu-L-Lys-D-Ala-D-Ala)-diphospho-undecaprenol (R05629, EC 2.7.8.13). Catalysed by phospho-N-acetylmuramoyl-pentapeptide-transferase: mraY (WRi_012770).
  MurAc(oyl-L-Ala-D-gamma-Glu-L-Lys-D-Ala-D-Ala)-diphospho-undecaprenol => Undecaprenyl-diphospho-N-acetylmuramoyl-(N-acetylglucosamine)-L-alanyl-gamma-D-glutamyl-L-lysyl-D-alanyl-D-alanine. MurAc(oyl-L-Ala-D-gamma-Glu-L-Lys-D-Ala-D-Ala)-diphospho-undecaprenol + UDP-N-acetyl-alpha-D-glucosamine <=> Undecaprenyl-diphospho-N-acetylmuramoyl-(N-acetylglucosamine)-L-alanyl-gamma-D-glutamyl-L-lysyl-D-alanyl-D-alanine + UDP (R05662, EC 2.4.1.227). Catalysed by UDP-N-acetylglucosamine--N-acetylmuramyl-(pentapeptide) pyrophosphoryl-undecaprenol N-acetylglucosamine transferase: murG (WRi_004740).
  UDP-N-acetylmuramoyl-L-alanyl-D-glutamate => UDP-N-acetylmuramoyl-L-alanyl-gamma-D-glutamyl-meso-2,6-diaminopimelate. ATP + UDP-N-acetylmuramoyl-L-alanyl-D-glutamate + meso-2,6-Diaminoheptanedioate <=> ADP + Orthophosphate + UDP-N-acetylmuramoyl-L-alanyl-gamma-D-glutamyl-meso-2,6-diaminopimelate (R02788, EC 6.3.2.13). Catalysed by UDP-N-acetylmuramoyl-L-alanyl-D-glutamate--2,6-diaminopimelate ligase: murE (WRi_008770).
  UDP-N-acetylmuramoyl-L-alanyl-gamma-D-glutamyl-meso-2,6-diaminopimelate + D-Alanyl-D-alanine => UDP-N-acetylmuramoyl-L-alanyl-D-glutamyl-6-carboxy-L-lysyl-D-alanyl-D-alanine. ATP + UDP-N-acetylmuramoyl-L-alanyl-gamma-D-glutamyl-meso-2,6-diaminopimelate + D-Alanyl-D-alanine <=> ADP + Orthophosphate + UDP-N-acetylmuramoyl-L-alanyl-D-glutamyl-6-carboxy-L-lysyl-D-alanyl-D-alanine (R04617, EC 6.3.2.10). Catalysed by UDP-N-acetylmuramoyl-tripeptide--D-alanyl-D-alanine ligase: murF.
  UDP-N-acetylmuramoyl-L-alanyl-D-glutamyl-6-carboxy-L-lysyl-D-alanyl-D-alanine + di-trans,poly-cis-Undecaprenyl phosphate => Undecaprenyl-diphospho-N-acetylmuramoyl-L-alanyl-D-glutamyl-meso-2,6-diaminopimeloyl-D-alanyl-D-alanine. UDP-N-acetylmuramoyl-L-alanyl-D-glutamyl-6-carboxy-L-lysyl-D-alanyl-D-alanine + di-trans,poly-cis-Undecaprenyl phosphate <=> UMP + Undecaprenyl-diphospho-N-acetylmuramoyl-L-alanyl-D-glutamyl-meso-2,6-diaminopimeloyl-D-alanyl-D-alanine (R05630, EC 2.7.8.13). Catalysed by phospho-N-acetylmuramoyl-pentapeptide-transferase: mraY.
  Undecaprenyl-diphospho-N-acetylmuramoyl-L-alanyl-D-glutamyl-meso-2,6-diaminopimeloyl-D-alanyl-D-alanine => Undecaprenyl-diphospho-N-acetylmuramoyl-(N-acetylglucosamine)-L-alanyl-D-glutamyl-meso-2,6-diaminopimeloyl-D-alanyl-D-alanine. Undecaprenyl-diphospho-N-acetylmuramoyl-L-alanyl-D-glutamyl-meso-2,6-diaminopimeloyl-D-alanyl-D-alanine + UDP-N-acetyl-alpha-D-glucosamine <=> Undecaprenyl-diphospho-N-acetylmuramoyl-(N-acetylglucosamine)-L-alanyl-D-glutamyl-meso-2,6-diaminopimeloyl-D-alanyl-D-alanine + UDP (R05032, EC 2.4.1.227). Catalysed by UDP-N-acetylglucosamine--N-acetylmuramyl-(pentapeptide) pyrophosphoryl-undecaprenol N-acetylglucosamine transferase: murG.
  UDP-N-acetyl-3-(1-carboxyvinyl)-D-glucosamine => UDP-N-acetylmuramate. UDP-N-acetylmuramate + NADP+ <=> UDP-N-acetyl-3-(1-carboxyvinyl)-D-glucosamine + NADPH + H+ (R03192, EC 1.3.1.98). Catalysed by UDP-N-acetylmuramate dehydrogenase: murB.
  D-Alanine <=> D-Alanyl-D-alanine. ATP + 2 D-Alanine <=> ADP + Orthophosphate + D-Alanyl-D-alanine (R01150, EC 6.3.2.4). Catalysed by D-alanine-D-alanine ligase: WRi_001550.
  trans,trans-Farnesyl diphosphate => di-trans,poly-cis-Undecaprenyl diphosphate. trans,trans-Farnesyl diphosphate + 8 Isopentenyl diphosphate <=> di-trans,poly-cis-Undecaprenyl diphosphate + 8 Diphosphate (R06447, EC 2.5.1.31). Catalysed by undecaprenyl diphosphate synthase: uppS (WRi_003420).

## Other genes on the map
  WRi_012430: penicillin-binding protein [K03587; EC 3.4.16.4]
  WRi_006600: penicillin-binding protein [K05515; EC 3.4.16.4]
  rodA (WRi_012830): peptidoglycan glycosyltransferase [K05837; EC 2.4.99.28]
  WRi_001530: D-alanyl-D-alanine carboxypeptidase [K07258; EC 3.4.16.4]
